UDP-alpha-D-glucuronate biosynthesis in Gellertiella hungarica

Class: Nucleotide-sugar biosynthesis. Proteins placed by automatic annotation (unreviewed entries).

Sub-pathway: UDP-alpha-D-glucuronate from UDP-alpha-D-glucose
Step 1 of 1: UDP-glucose 6-dehydrogenase (EC 1.1.1.22). Genes: GGR23_003408 (A0A7W6J7F0)
  UDP-alpha-D-glucose + 2 NAD(+) + H2O = UDP-alpha-D-glucuronate + 2 NADH + 3 H(+) [RHEA:23596]
